A KEGG organism pathway
Organism: Faecalibacillus intestinalis (Prokaryotes > Bacteria > other Bacillota > Faecalibacillus)
Projected from a reference pathway through KEGG orthologs, so not all of it need apply to this organism.

Reactions
  D-Fructose 6-phosphate <=> D-Mannose 6-phosphate. D-Mannose 6-phosphate <=> D-Fructose 6-phosphate (R00772, EC 5.3.1.8). Catalysed by mannose-6-phosphate isomerase: Fi14EGH31_16370, pmi (Fi14EGH31_21190).
  D-Fructose => D-Fructose 6-phosphate. ATP + D-Fructose <=> ADP + D-Fructose 6-phosphate (R00760, EC 2.7.1.4). Catalysed by fructokinase: gmuE (Fi14EGH31_23890).
  D-Fructose 6-phosphate => D-Fructose 1,6-bisphosphate. ATP + D-Fructose 6-phosphate <=> ADP + D-Fructose 1,6-bisphosphate (R00756, EC 2.7.1.11). Catalysed by 6-phosphofructokinase 1: pfkA_1 (Fi14EGH31_06180), pfkA_3 (Fi14EGH31_19830); ATP-dependent phosphofructokinase / diphosphate-dependent phosphofructokinase: pfp (Fi14EGH31_07950), pfkA_2 (Fi14EGH31_12200), pfkA3 (Fi14EGH31_21560).
  D-Fructose 6-phosphate <=> D-Fructose 1,6-bisphosphate. Diphosphate + D-Fructose 6-phosphate <=> Orthophosphate + D-Fructose 1,6-bisphosphate (R00764, EC 2.7.1.90). Catalysed by ATP-dependent phosphofructokinase / diphosphate-dependent phosphofructokinase: pfp, pfkA_2, pfkA3.
  D-Fructose 1,6-bisphosphate <=> D-Glyceraldehyde 3-phosphate. D-Fructose 1,6-bisphosphate <=> Glycerone phosphate + D-Glyceraldehyde 3-phosphate (R01068, EC 4.1.2.13). Catalysed by fructose-bisphosphate aldolase, class II: Fi14EGH31_27000.
  D-Glyceraldehyde 3-phosphate <=> Glycerone phosphate (R01015, EC 5.3.1.1). Catalysed by triosephosphate isomerase (TIM): tpi (Fi14EGH31_04580).
  D-Fructose 1-phosphate <=> Glycerone phosphate + D-Glyceraldehyde (R02568, EC 4.1.2.13). Catalysed by fructose-bisphosphate aldolase, class II: Fi14EGH31_27000.
  D-Fructose 1-phosphate => D-Fructose 1,6-bisphosphate. ATP + D-Fructose 1-phosphate <=> ADP + D-Fructose 1,6-bisphosphate (R13203, EC 2.7.1.56). Catalysed by 1-phosphofructokinase: fruK (Fi14EGH31_21950).
  D-Fructose => D-Fructose 1-phosphate. Protein N(pi)-phospho-L-histidine + D-Fructose <=> Protein histidine + D-Fructose 1-phosphate (R03232, EC 2.7.1.202). Catalysed by fructose PTS system EIIBC or EIIC component: fruABC_1 (Fi14EGH31_06280), fruABC_2 (Fi14EGH31_21940).
  D-Mannose => D-Mannose 6-phosphate. Protein N(pi)-phospho-L-histidine + D-Mannose <=> Protein histidine + D-Mannose 6-phosphate (R02630, EC 2.7.1.191). Catalysed by mannose PTS system EIIAB component: manX (Fi14EGH31_29120); mannose PTS system EIIC component: manM (Fi14EGH31_29130); mannose PTS system EIID component: Fi14EGH31_29140.
  alpha-D-Glucose <=> D-Fructose (R00878, EC 5.3.1.5). Catalysed by xylose isomerase: Fi14EGH31_02840.
  D-Allose 6-phosphate <=> D-Allulose 6-phosphate (R09030, EC 5.3.1.6). Catalysed by ribose 5-phosphate isomerase B: Fi14EGH31_02890, rpiB_2 (Fi14EGH31_26420).

Name of this pathway: Fructose and mannose metabolism - Faecalibacillus intestinalis
KEGG pathway fit00051
Class: Metabolism > Carbohydrate metabolism
